# Carbon fixation pathways in prokaryotes - Arcanobacterium buesumense
KEGG pathway arca00720
Organism: Arcanobacterium buesumense (Prokaryotes > Bacteria > Actinomycetota > Arcanobacterium)
Projected from a reference pathway through KEGG orthologs, so not all of it need apply to this organism.
Class: Metabolism > Energy metabolism

Carbon fixation is an important pathway for autotrophs living in various environments. Plants and cyanobacteria fix CO2 as organic compounds using solar energy mainly by the reductive pentose phosphate cycle (also called Calvin cycle, Calvin-Benson cycle, or Calvin-Benson-Bassham cycle). There are, at least, five additional carbon fixation pathways known to exist in autotrophic bacteria and archaea, which differ in reducing compounds, energy source, and oxygen sensitivity of enzymes. (i) The reductive citric acid cycle (Arnon-Buchanan cycle) is found in microaerophiles and anaerobes, such as green sulfur bacteria. In one complete turn of this cycle, four molecules of CO2 are fixed by the enzymes that are sensitive to oxygen, resulting in the production of one molecule of oxaloacetate, which is itself an intermediate of the cycle. (ii) The reductive acetyl-CoA pathway (Wood-Ljungdahl pathway) is found in strictly anaerobic bacteria and archaea (Proteobacteria, Planctomycetes, Spirochaetes, and Euryarchaeota), some of which are methane-forming. A bifunctional enzyme, carbon monoxide dehydrogenase/acetyl-CoA synthase, catalyzes the reactions from CO2 to CO and from CO2 to a methyl group, and then to generate acetyl-CoA. (iii) The 3-hydroxypropionate bicycle is found in some green non-sulphur bacteria of the family Chloroflexaceae. In one complete turn of this bicycle, three molecules of bicarbonate are converted into one molecule of pyruvate. In addition, this bicycle provides the secondary benefit of useful intermediates for biosynthesis: acetyl-CoA, glyoxylate, and succinyl-CoA. (iv) The hydroxypropionate-hydroxybutyrate cycle is found in aerobic Crenarchaeota, Acidianus, Metallosphaera, and Sulfolobales. Some of the intermediates and the carboxylation reactions are the same as in the 3-hydroxypropionate bicycle. One complete turn of this cycle generates two molecules of acetyl-CoA, one of which is reutilized in the the cycle and the other is removed for cell material biosynthesis. (v) The dicarboxylate-hydroxybutyrate cycle was named after its intermediates: succinate (a kind of dicarboxylate) and hydroxybutyrate. This cycle has been found only in Ignicoccus hospitals, a strictly anaerobic hyperthermophilic archaea. Recent genome study suggests that this cycle may exist in Desulfurococcales (to which Ignicoccus belongs) and Thermoproteales (a taxon close to the origin of archaea). The first half of the cycle, from acetyl-CoA to succinate-CoA, corresponds to the reductive citric acid cycle and the latter half of the cycle, from succinate-CoA to two molecules of acetyl-CoA, corresponds to the hydroxypropionate-hydroxybutyrate cycle.

## Phosphate acetyltransferase-acetate kinase pathway, acetyl-CoA => acetate (module M00579, complete in this genome)
Step 1: Acetyl-CoA <=> Acetyl phosphate. Acetyl-CoA + Orthophosphate <=> CoA + Acetyl phosphate (R00230, EC 2.3.1.8). Catalysed by phosphate acetyltransferase: pta (HC352_06810).
Step 2: Acetyl phosphate <=> Acetate. ATP + Acetate <=> ADP + Acetyl phosphate (R00315, EC 2.7.2.1). Catalysed by acetate kinase: HC352_06815.

## Reductive citrate cycle (Arnon-Buchanan cycle) (module M00173, partly present)
Step 1: Acetyl-CoA => Pyruvate. Reaction R01196 or R10866. No gene is listed for this step.
Step 2: Pyruvate => Phosphoenolpyruvate. ATP + Pyruvate + Orthophosphate <=> AMP + Phosphoenolpyruvate + Diphosphate (R00206, EC 2.7.9.1). Catalysed by pyruvate, orthophosphate dikinase: HC352_01175.
Step 3: Phosphoenolpyruvate => Oxaloacetate. Reaction R00345. No gene is listed for this step.
Step 4: Oxaloacetate => (S)-Malate. (S)-Malate + NAD+ <=> Oxaloacetate + NADH + H+ (R00342, EC 1.1.1.37). Catalysed by malate dehydrogenase: HC352_06625.
Step 5: (S)-Malate <=> Fumarate. (S)-Malate <=> Fumarate + H2O (R01082, EC 4.2.1.2). Catalysed by fumarate hydratase, class II: HC352_06830.
Step 6: Fumarate <=> Succinate. Quinone + Succinate <=> Hydroquinone + Fumarate (R02164, EC 1.3.5.1). Catalysed by succinate dehydrogenase flavoprotein subunit: HC352_06885; succinate dehydrogenase iron-sulfur subunit: HC352_06880; succinate dehydrogenase cytochrome b subunit: HC352_06890.
Step 7: Succinate => Succinyl-CoA. ATP + Succinate + CoA <=> ADP + Orthophosphate + Succinyl-CoA (R00405, EC 6.2.1.5). Catalysed by succinyl-CoA synthetase alpha subunit: sucD (HC352_06670); succinyl-CoA synthetase beta subunit: sucC (HC352_06675).
Step 8: Succinyl-CoA => 2-Oxoglutarate. Reaction R01197. No gene is listed for this step.
Step 9: 2-Oxoglutarate => Isocitrate. Isocitrate + NADP+ <=> 2-Oxoglutarate + CO2 + NADPH + H+ (R00267, EC 1.1.1.42). Catalysed by isocitrate dehydrogenase: HC352_07480.
Step 10: Isocitrate => cis-Aconitate. Isocitrate <=> cis-Aconitate + H2O (R01900, EC 4.2.1.3). Catalysed by aconitate hydratase A / 2-methylisocitrate dehydratase: acnA (HC352_03770).
Step 11: cis-Aconitate => Citrate. Citrate <=> cis-Aconitate + H2O (R01325, EC 4.2.1.3). Catalysed by aconitate hydratase A / 2-methylisocitrate dehydratase: acnA.
Step 12: Citrate => (3S)-Citryl-CoA. Reaction R01322. No gene is listed for this step.
Step 13: (3S)-Citryl-CoA => Oxaloacetate + Acetyl-CoA. Reaction R00354. No gene is listed for this step.

## Further reactions
* Formate + Tetrahydrofolate => 10-Formyltetrahydrofolate. Tetrahydrofolate + Formate + ATP <=> ADP + Orthophosphate + 10-Formyltetrahydrofolate (R00943, EC 6.3.4.3). Catalysed by formate--tetrahydrofolate ligase: HC352_03765.
* 10-Formyltetrahydrofolate => 5,10-Methenyltetrahydrofolate. 5,10-Methenyltetrahydrofolate + H2O <=> 10-Formyltetrahydrofolate + H+ (R01655, EC 3.5.4.9). Catalysed by methylenetetrahydrofolate dehydrogenase (NADP+) / methenyltetrahydrofolate cyclohydrolase: HC352_06580.
* 5,10-Methenyltetrahydrofolate => 5,10-Methylenetetrahydrofolate. 5,10-Methylenetetrahydrofolate + NADP+ <=> 5,10-Methenyltetrahydrofolate + NADPH (R01220, EC 1.5.1.5). Catalysed by methylenetetrahydrofolate dehydrogenase (NADP+) / methenyltetrahydrofolate cyclohydrolase: HC352_06580.

## Modules complete in this genome
* Phosphate acetyltransferase-acetate kinase pathway, acetyl-CoA => acetate (M00579)
